maker-scaffold6741-augustus-gene-0.23 targets
Eragrostis tef, PlantRegMap

Method: promoter scan with the factor's binding motif, no further support

Genes with the motif in their promoter (371):
maker-scaffold8428-augustus-gene-0.9, maker-scaffold9716-augustus-gene-0.16, maker-scaffold1303-snap-gene-0.41, maker-scaffold7415-snap-gene-0.28, snap_masked-scaffold6458-abinit-gene-0.7, maker-scaffold5368-snap-gene-1.36, maker-scaffold14863-snap-gene-0.33, maker-scaffold4692-augustus-gene-1.29, maker-scaffold12077-augustus-gene-0.53, maker-scaffold5841-snap-gene-2.49, augustus_masked-scaffold411-abinit-gene-0.4, snap_masked-scaffold5426-abinit-gene-0.14, maker-scaffold2906-snap-gene-0.45, maker-scaffold19360-snap-gene-0.4, maker-scaffold4884-augustus-gene-0.27, maker-scaffold6836-augustus-gene-0.34, maker-scaffold9-augustus-gene-0.31, maker-scaffold161-augustus-gene-0.31, maker-scaffold1349-snap-gene-1.29, maker-scaffold1044-augustus-gene-1.38, maker-scaffold2138-snap-gene-2.18, maker-scaffold5380-snap-gene-0.43, augustus_masked-scaffold8279-abinit-gene-0.11, maker-scaffold5380-snap-gene-1.52, maker-scaffold3288-snap-gene-0.45,
maker-scaffold1597-augustus-gene-1.39, maker-scaffold574-snap-gene-1.33, maker-scaffold1430-snap-gene-1.9, maker-scaffold18752-augustus-gene-0.11, snap_masked-scaffold376-abinit-gene-0.16, maker-scaffold2053-snap-gene-0.37, maker-scaffold1945-snap-gene-0.43, maker-scaffold1996-snap-gene-0.29, maker-scaffold1802-augustus-gene-0.38, maker-scaffold4911-augustus-gene-0.25, snap_masked-scaffold4671-abinit-gene-2.9, maker-scaffold3591-augustus-gene-0.33, maker-scaffold1069-augustus-gene-1.27, augustus_masked-scaffold6680-abinit-gene-0.3, maker-scaffold355-snap-gene-1.19, snap_masked-scaffold3550-abinit-gene-0.14, maker-scaffold2214-snap-gene-0.39, maker-scaffold5659-augustus-gene-0.38, maker-scaffold1365-augustus-gene-1.54, maker-scaffold1464-augustus-gene-0.50, maker-scaffold2244-augustus-gene-3.36, maker-scaffold4435-snap-gene-0.63, maker-scaffold2192-augustus-gene-1.32, maker-scaffold8181-snap-gene-0.32, maker-scaffold1476-snap-gene-1.42,
maker-scaffold10869-snap-gene-0.30, maker-scaffold51-snap-gene-0.62, maker-scaffold744-snap-gene-0.25, snap_masked-scaffold1782-abinit-gene-0.8, maker-scaffold1116-augustus-gene-0.41, maker-scaffold284-augustus-gene-0.28, maker-scaffold840-snap-gene-0.26, augustus_masked-scaffold4940-abinit-gene-0.1, augustus_masked-scaffold4685-abinit-gene-0.1, maker-scaffold5225-augustus-gene-0.20, maker-scaffold1538-augustus-gene-1.12, maker-scaffold5506-augustus-gene-0.40, maker-scaffold706-snap-gene-0.13, maker-scaffold1649-snap-gene-0.25, maker-scaffold2380-augustus-gene-1.34, maker-scaffold1181-snap-gene-0.23, augustus_masked-scaffold5062-abinit-gene-2.0, maker-scaffold446-augustus-gene-0.28, maker-scaffold630-snap-gene-0.36, maker-scaffold5253-augustus-gene-0.2, snap_masked-scaffold1302-abinit-gene-2.27, maker-scaffold10651-augustus-gene-0.10, maker-scaffold4609-augustus-gene-0.44, maker-scaffold636-augustus-gene-2.26, maker-scaffold183-snap-gene-0.41,
maker-scaffold3042-snap-gene-0.46, maker-scaffold4011-snap-gene-1.45, augustus_masked-scaffold9300-abinit-gene-0.2, maker-scaffold8561-snap-gene-0.20, augustus_masked-scaffold1906-abinit-gene-3.4, maker-scaffold4392-snap-gene-1.19, maker-scaffold20-snap-gene-1.54, maker-scaffold2340-snap-gene-2.8, maker-scaffold5041-snap-gene-1.54, maker-scaffold6561-snap-gene-0.25, augustus_masked-scaffold16737-abinit-gene-0.0, maker-scaffold6288-snap-gene-0.28, maker-scaffold7803-snap-gene-0.11, maker-scaffold4514-augustus-gene-0.15, maker-scaffold3865-augustus-gene-0.28, snap_masked-scaffold3223-abinit-gene-1.25, maker-scaffold2880-augustus-gene-1.32, augustus_masked-scaffold773-abinit-gene-0.8, maker-scaffold468-snap-gene-0.35, maker-scaffold1372-augustus-gene-1.33, maker-scaffold1016-snap-gene-0.21, maker-scaffold4884-augustus-gene-0.29, maker-scaffold438-snap-gene-0.22, maker-scaffold1327-augustus-gene-1.34, snap_masked-scaffold10818-abinit-gene-0.27,
snap_masked-scaffold1008-abinit-gene-1.12, maker-scaffold5668-augustus-gene-0.30, snap_masked-scaffold4675-abinit-gene-0.17, maker-scaffold1279-augustus-gene-0.19, snap_masked-scaffold1467-abinit-gene-0.14, augustus_masked-scaffold3244-abinit-gene-1.7, maker-scaffold10538-snap-gene-0.28, maker-scaffold20575-augustus-gene-0.13, maker-scaffold2737-augustus-gene-1.30, maker-scaffold10224-snap-gene-0.19, maker-scaffold1513-augustus-gene-0.31, maker-scaffold2227-augustus-gene-1.36, maker-scaffold4805-augustus-gene-0.41, maker-scaffold118-augustus-gene-1.51, maker-scaffold1948-snap-gene-0.41, snap_masked-scaffold9579-abinit-gene-1.7, maker-scaffold3231-augustus-gene-1.16, maker-scaffold779-snap-gene-0.33, maker-scaffold973-augustus-gene-2.21, augustus_masked-scaffold721-abinit-gene-0.2, snap_masked-scaffold9191-abinit-gene-0.7, augustus_masked-scaffold3293-abinit-gene-0.6, maker-scaffold722-snap-gene-4.47, snap_masked-scaffold10048-abinit-gene-0.24, maker-scaffold1346-augustus-gene-4.16,
maker-scaffold1429-augustus-gene-2.40, maker-scaffold4129-augustus-gene-0.28, maker-scaffold1532-snap-gene-0.31, maker-scaffold4946-augustus-gene-0.19, augustus_masked-scaffold4591-abinit-gene-0.1, maker-scaffold1931-snap-gene-1.43, maker-scaffold1336-snap-gene-1.14, maker-scaffold4566-snap-gene-0.39, maker-scaffold8623-augustus-gene-0.46, maker-scaffold682-snap-gene-0.46, snap_masked-scaffold3091-abinit-gene-1.16, maker-scaffold9806-augustus-gene-0.27, maker-scaffold13194-snap-gene-0.36, maker-scaffold3816-augustus-gene-1.13, maker-scaffold783-augustus-gene-2.23, maker-scaffold9044-snap-gene-0.27, snap_masked-scaffold1502-abinit-gene-0.14, maker-scaffold7838-augustus-gene-1.19, maker-scaffold1980-snap-gene-0.35, snap_masked-scaffold10818-abinit-gene-0.19, augustus_masked-scaffold1913-abinit-gene-1.3, maker-scaffold1285-augustus-gene-0.28, maker-scaffold2006-snap-gene-0.23, maker-scaffold376-augustus-gene-1.30, maker-scaffold4826-snap-gene-0.35,
snap_masked-scaffold3550-abinit-gene-3.13, maker-scaffold9950-augustus-gene-0.7, maker-scaffold699-augustus-gene-1.41, maker-scaffold2227-snap-gene-1.46, maker-scaffold868-snap-gene-1.32, augustus_masked-scaffold2443-abinit-gene-0.5, maker-scaffold515-snap-gene-0.37, maker-scaffold1355-snap-gene-0.43, maker-scaffold1919-snap-gene-0.42, maker-scaffold3973-snap-gene-1.48, maker-scaffold10225-snap-gene-0.21, maker-scaffold6409-snap-gene-0.37, maker-scaffold2788-augustus-gene-1.40, maker-scaffold6345-snap-gene-1.34, maker-scaffold212-snap-gene-1.34, maker-scaffold5218-snap-gene-0.32, maker-scaffold11427-augustus-gene-0.37, maker-scaffold115-augustus-gene-1.44, maker-scaffold1052-snap-gene-1.53, snap_masked-scaffold4011-abinit-gene-0.22, maker-scaffold3420-snap-gene-0.44, maker-scaffold3203-augustus-gene-2.46, maker-scaffold12196-snap-gene-0.29, maker-scaffold2447-snap-gene-0.40, maker-scaffold3230-snap-gene-0.43,
maker-scaffold19412-augustus-gene-0.2, maker-scaffold11985-augustus-gene-0.14, maker-scaffold645-augustus-gene-0.34, maker-scaffold8793-snap-gene-0.32, maker-scaffold6229-snap-gene-0.68, maker-scaffold460-snap-gene-1.40, maker-scaffold630-snap-gene-1.38, maker-scaffold1327-snap-gene-0.30, maker-scaffold5350-snap-gene-1.63, maker-scaffold4-snap-gene-1.53, maker-scaffold5493-augustus-gene-0.31, maker-scaffold4400-snap-gene-0.22, maker-scaffold3705-snap-gene-3.51, maker-scaffold624-snap-gene-0.47, maker-scaffold3548-augustus-gene-2.47, maker-scaffold3901-snap-gene-2.22, maker-scaffold6101-snap-gene-0.24, maker-scaffold8552-snap-gene-0.27, maker-scaffold8154-snap-gene-0.26, maker-scaffold1420-snap-gene-0.35, maker-scaffold6084-augustus-gene-0.29, maker-scaffold4805-augustus-gene-0.33, maker-scaffold6988-augustus-gene-0.35, maker-scaffold7347-snap-gene-1.47, maker-scaffold4429-augustus-gene-0.21,
augustus_masked-scaffold2027-abinit-gene-0.5, maker-scaffold3598-snap-gene-0.39, maker-scaffold1930-snap-gene-0.19, snap_masked-scaffold7437-abinit-gene-1.12, maker-scaffold6388-snap-gene-0.23, maker-scaffold1927-snap-gene-0.9, maker-scaffold2025-augustus-gene-2.32, maker-scaffold4880-snap-gene-0.16, maker-scaffold73-snap-gene-0.42, maker-scaffold2063-snap-gene-0.17, maker-scaffold389-augustus-gene-2.40, snap_masked-scaffold2381-abinit-gene-1.15, maker-scaffold2165-snap-gene-1.38, maker-scaffold4032-augustus-gene-0.17, maker-scaffold6950-augustus-gene-0.41, maker-scaffold5659-snap-gene-0.44, maker-scaffold973-snap-gene-1.29, augustus_masked-scaffold6345-abinit-gene-1.7, snap_masked-scaffold504-abinit-gene-1.21, snap_masked-scaffold1003-abinit-gene-0.23, maker-scaffold620-snap-gene-1.15, maker-scaffold1985-snap-gene-0.32, augustus_masked-scaffold8816-abinit-gene-0.4, augustus_masked-scaffold2560-abinit-gene-0.1, maker-scaffold2340-snap-gene-1.39,
snap_masked-scaffold3380-abinit-gene-0.24, maker-scaffold5445-augustus-gene-0.29, maker-scaffold1104-snap-gene-0.52, maker-scaffold3668-augustus-gene-1.40, maker-scaffold1433-augustus-gene-1.45, maker-scaffold6772-augustus-gene-0.11, maker-scaffold1229-augustus-gene-0.30, maker-scaffold4637-snap-gene-0.49, augustus_masked-scaffold105-abinit-gene-4.3, maker-scaffold2176-snap-gene-2.13, maker-scaffold1418-augustus-gene-1.40, augustus_masked-scaffold591-abinit-gene-0.0, maker-scaffold3590-augustus-gene-1.30, maker-scaffold590-snap-gene-2.16, maker-scaffold9447-snap-gene-0.25, maker-scaffold940-augustus-gene-1.32, maker-scaffold4547-snap-gene-1.39, snap_masked-scaffold1850-abinit-gene-1.20, maker-scaffold1697-augustus-gene-2.37, maker-scaffold4577-augustus-gene-0.12, maker-scaffold3435-augustus-gene-0.33, maker-scaffold75-augustus-gene-1.35, maker-scaffold7152-snap-gene-0.15, maker-scaffold2660-snap-gene-1.34, maker-scaffold9629-snap-gene-0.23,
maker-scaffold3460-augustus-gene-0.35, maker-scaffold940-augustus-gene-2.23, maker-scaffold5167-augustus-gene-0.22, maker-scaffold6384-augustus-gene-0.31, maker-scaffold7551-augustus-gene-0.23, maker-scaffold5913-snap-gene-1.47, maker-scaffold4687-snap-gene-1.59, maker-scaffold6915-augustus-gene-0.32, snap_masked-scaffold8883-abinit-gene-0.10, snap_masked-scaffold2092-abinit-gene-0.22, maker-scaffold3839-augustus-gene-0.20, maker-scaffold3197-snap-gene-0.31, maker-scaffold11110-augustus-gene-0.23, maker-scaffold15373-snap-gene-0.2, maker-scaffold7875-augustus-gene-0.25, maker-scaffold13540-snap-gene-0.3, maker-scaffold8249-snap-gene-0.24, maker-scaffold48-snap-gene-3.57, snap_masked-scaffold10268-abinit-gene-0.21, maker-scaffold7192-augustus-gene-0.39, maker-scaffold5535-snap-gene-0.19, maker-scaffold3973-augustus-gene-2.35, snap_masked-scaffold633-abinit-gene-2.10, augustus_masked-scaffold9016-abinit-gene-0.0, maker-scaffold450-snap-gene-1.26,
augustus_masked-scaffold435-abinit-gene-1.11, snap_masked-scaffold4802-abinit-gene-2.13, augustus_masked-scaffold4585-abinit-gene-0.8, maker-scaffold2694-augustus-gene-0.28, maker-scaffold5635-augustus-gene-0.32, maker-scaffold11963-augustus-gene-0.13, maker-scaffold5369-snap-gene-0.39, maker-scaffold6718-augustus-gene-0.15, maker-scaffold7953-snap-gene-0.33, snap_masked-scaffold3223-abinit-gene-0.24, maker-scaffold1119-snap-gene-0.37, maker-scaffold3788-augustus-gene-1.20, maker-scaffold553-snap-gene-3.51, maker-scaffold364-augustus-gene-0.30, maker-scaffold8061-snap-gene-0.4, maker-scaffold404-augustus-gene-0.39, maker-scaffold3572-augustus-gene-0.36, maker-scaffold6192-augustus-gene-1.32, maker-scaffold902-augustus-gene-0.40, maker-scaffold243-augustus-gene-0.29, maker-scaffold9975-augustus-gene-0.48, augustus_masked-scaffold1599-abinit-gene-0.8, maker-scaffold3174-snap-gene-0.45, maker-scaffold1404-snap-gene-2.26, maker-scaffold7765-augustus-gene-0.37,
maker-scaffold6968-augustus-gene-0.26, maker-scaffold1375-snap-gene-0.19, snap_masked-scaffold5498-abinit-gene-0.14, maker-scaffold756-augustus-gene-3.34, snap_masked-scaffold4609-abinit-gene-0.29, maker-scaffold3325-augustus-gene-0.4, maker-scaffold20381-augustus-gene-0.3, augustus_masked-scaffold51-abinit-gene-1.2, augustus_masked-scaffold12876-abinit-gene-0.3, maker-scaffold3202-snap-gene-0.11, maker-scaffold3524-snap-gene-0.22, maker-scaffold5909-augustus-gene-0.43, maker-scaffold5475-snap-gene-0.31, maker-scaffold380-augustus-gene-2.51, maker-scaffold667-snap-gene-0.30, maker-scaffold2312-snap-gene-1.57, maker-scaffold4832-snap-gene-0.21, augustus_masked-scaffold20-abinit-gene-1.10, snap_masked-scaffold2780-abinit-gene-0.23, maker-scaffold3531-augustus-gene-0.24, maker-scaffold2252-augustus-gene-0.48, maker-scaffold1132-snap-gene-0.23, maker-scaffold8753-snap-gene-0.36, maker-scaffold6283-augustus-gene-0.25, maker-scaffold20-snap-gene-2.35,
maker-scaffold5656-augustus-gene-0.11, augustus_masked-scaffold587-abinit-gene-1.14, maker-scaffold305-augustus-gene-1.26, maker-scaffold1795-augustus-gene-0.27, maker-scaffold12272-augustus-gene-0.2, maker-scaffold3076-augustus-gene-0.18, maker-scaffold8667-augustus-gene-0.13, maker-scaffold1016-snap-gene-0.24, maker-scaffold3057-snap-gene-1.21, maker-scaffold10284-snap-gene-0.51, maker-scaffold1291-snap-gene-0.33, maker-scaffold501-augustus-gene-1.25, maker-scaffold3460-snap-gene-1.28, maker-scaffold746-snap-gene-0.55, maker-scaffold2910-augustus-gene-2.37, maker-scaffold2344-augustus-gene-0.21, maker-scaffold19144-augustus-gene-0.6, maker-scaffold423-snap-gene-0.43, maker-scaffold1366-snap-gene-0.31, maker-scaffold7838-augustus-gene-0.30, maker-scaffold941-augustus-gene-1.27, maker-scaffold16675-augustus-gene-0.17, maker-scaffold12077-augustus-gene-0.56, maker-scaffold307-snap-gene-0.20, maker-scaffold2972-augustus-gene-0.22,
maker-scaffold2224-augustus-gene-2.30, augustus_masked-scaffold7462-abinit-gene-0.9, maker-scaffold3337-augustus-gene-0.32, maker-scaffold3908-snap-gene-0.45, maker-scaffold10960-snap-gene-1.41, snap_masked-scaffold559-abinit-gene-0.11, maker-scaffold3550-augustus-gene-0.28, maker-scaffold8793-snap-gene-0.30, maker-scaffold4946-snap-gene-1.26, maker-scaffold4452-snap-gene-1.46, augustus_masked-scaffold1726-abinit-gene-0.6, maker-scaffold1710-snap-gene-2.21, maker-scaffold409-augustus-gene-0.37, maker-scaffold1346-augustus-gene-3.34, snap_masked-scaffold11471-abinit-gene-0.10, maker-scaffold3460-snap-gene-2.43, snap_masked-scaffold5735-abinit-gene-0.13, maker-scaffold8420-augustus-gene-0.39, maker-scaffold6552-snap-gene-0.39, maker-scaffold3524-augustus-gene-3.27, snap_masked-scaffold3682-abinit-gene-1.16
